Protein lipoylation via endogenous pathway in Gillisia mitskevichiae

Class: Protein modification. Proteins placed by automatic annotation (unreviewed entries).

Sub-pathway: protein N(6)-(lipoyl)lysine from octanoyl-[acyl-carrier-protein]
Step 1 of 2: lipoyl(octanoyl) transferase (EC 2.3.1.181). Genes: lipB (BC962_0007, A0A495PXU1)
  octanoyl-[ACP] + L-lysyl-[protein] = N(6)-octanoyl-L-lysyl-[protein] + holo-[ACP] + H(+) [RHEA:17665]
Step 2 of 2: lipoyl synthase (EC 2.8.1.8). Genes: lipA (BC962_2956, A0A495P0T1)
  [[Fe-S] cluster scaffold protein carrying a second [4Fe-4S](2+) cluster] + N(6)-octanoyl-L-lysyl-[protein] + 2 oxidized [2Fe-2S]-[ferredoxin] + 2 S-adenosyl-L-methionine + 4 H(+) = [[Fe-S] cluster scaffold protein] + N(6)-[(R)-dihydrolipoyl]-L-lysyl-[protein] + 4 Fe(3+) + 2 hydrogen sulfide + 2 5'-deoxyadenosine + 2 L-methionine + 2 reduced [2Fe-2S]-[ferredoxin] [RHEA:16585]
